Glycerophospholipid metabolism in Candidatus Sedimenticola endophacoides

Class: Membrane lipid metabolism. Proteins placed by automatic annotation (unreviewed entries).

Member: glycerol-3-phosphate dehydrogenase [NAD(P)(+)] (EC 1.1.1.94); glycerol-3-phosphate dehydrogenase (NAD(+)) (EC 1.1.1.8). Genes: gpsA (B0D84_00360, A0A657PQG9)
  sn-glycerol 3-phosphate + NAD(+) = dihydroxyacetone phosphate + NADH + H(+) [RHEA:11092]
  sn-glycerol 3-phosphate + NADP(+) = dihydroxyacetone phosphate + NADPH + H(+) [RHEA:11096]
